Pyridoxal phosphate biosynthesis in Thermomicrobium roseum DSM 5159

Genome GCF_000021685.1 (Other_Bacteria); 5 of 8 orthologous groups present.

- PdxB, 4-phosphoerythronate dehydrogenase (COG1052; EC 1.1.1.290): TRD_RS03645 (WP_012642181.1, 328 aa)
- dxs, Deoxyxylulose-5-phosphate synthase (COG1154; EC 2.2.1.7): TRD_RS05970 (WP_015922227.1, 629 aa)
- pdxH, Pyridoxine/pyridoxamine 5'-phosphate oxidase (COG0259; EC 1.4.3.5): TRD_RS09295 (WP_226980763.1, 209 aa), TRD_RS11660 (WP_012642380.1, 134 aa)
- SNZ1, Pyridoxal 5'-phosphate synthase subunit PdxS (COG0214; EC 4.3.3.6): TRD_RS00125 (WP_012641441.1, 300 aa)
- SNZ2, Pyridoxal 5'-phosphate synthase subunit PdxT (glutamine amidotransferase) (COG0311; EC 4.3.3.6): TRD_RS00120 (WP_012641440.1, 202 aa)
Not found in this genome: pdxA (COG1995), pdxJ (COG0854), pdxK (COG2240)
